# Galactose metabolism - Marinobacter salinisoli
KEGG pathway msan00052
Organism: Marinobacter salinisoli (Prokaryotes > Bacteria > other Gammaproteobacteria > Marinobacter)
Projected from a reference pathway through KEGG orthologs, so not all of it need apply to this organism.
Class: Metabolism > Carbohydrate metabolism

Reactions:
- UDP-alpha-D-galactose <=> UDP-glucose. UDP-glucose <=> UDP-alpha-D-galactose (R00291, EC 5.1.3.2). Catalysed by UDP-glucose 4-epimerase: galE (LPB19_10445), LPB19_10835.
- D-Tagatose 6-phosphate <=> D-Tagatose 1,6-bisphosphate. D-Tagatose 6-phosphate + ATP <=> D-Tagatose 1,6-bisphosphate + ADP (R03236, EC 2.7.1.11). Catalysed by ATP-dependent phosphofructokinase / diphosphate-dependent phosphofructokinase: LPB19_07495.
- alpha-D-Glucose <=> alpha-D-Glucose 6-phosphate. ATP + alpha-D-Glucose <=> ADP + alpha-D-Glucose 6-phosphate (R01786, EC 2.7.1.2). Catalysed by glucokinase: glk (LPB19_09970).
- D-Glucose 1-phosphate <=> UDP-glucose. UTP + D-Glucose 1-phosphate <=> Diphosphate + UDP-glucose (R00289, EC 2.7.7.9). Catalysed by UTP--glucose-1-phosphate uridylyltransferase: galU (LPB19_10600).
- D-Glucose 1-phosphate <=> alpha-D-Glucose 6-phosphate (R00959, EC 5.4.2.2). Catalysed by phosphomannomutase / phosphoglucomutase: LPB19_02175.
